Phenylalanine, tyrosine and tryptophan biosynthesis - Ichthyobacterium seriolicida
KEGG pathway ise00400
Organism: Ichthyobacterium seriolicida (Prokaryotes > Bacteria > Bacteroidota > Ichthyobacterium)
Genes are placed on KEGG's reference pathway by orthology. The organism may not use every step.
Only part of this genome's gene assignments is listed here.
Class: Metabolism > Amino acid metabolism

Reactions
  5-O-(1-Carboxyvinyl)-3-phosphoshikimate => Chorismate. 5-O-(1-Carboxyvinyl)-3-phosphoshikimate <=> Chorismate + Orthophosphate (R01714, EC 4.2.3.5). Catalysed by chorismate synthase: JBKA6_1098.
  Chorismate => Anthranilate. Chorismate + Ammonia <=> Anthranilate + Pyruvate + H2O (R00985, EC 4.1.3.27). Catalysed by anthranilate synthase component II: JBKA6_0411.
  Chorismate => Anthranilate. Chorismate + L-Glutamine <=> Anthranilate + Pyruvate + L-Glutamate (R00986, EC 4.1.3.27). Catalysed by anthranilate synthase component II: JBKA6_0411.
  Chorismate <=> Prephenate (R01715, EC 5.4.99.5). Catalysed by chorismate mutase: JBKA6_1288.
  Phenylpyruvate <=> L-Phenylalanine. L-Phenylalanine + 2-Oxoglutarate <=> Phenylpyruvate + L-Glutamate (R00694, EC 2.6.1.1). Catalysed by aspartate aminotransferase: JBKA6_0474.
  3-(4-Hydroxyphenyl)pyruvate <=> L-Tyrosine. L-Tyrosine + 2-Oxoglutarate <=> 3-(4-Hydroxyphenyl)pyruvate + L-Glutamate (R00734, EC 2.6.1.1). Catalysed by aspartate aminotransferase: JBKA6_0474.
